EMBL GEMs Sphaerochaeta coccoides DSM 17374: Transport, Inner Membrane
Organism: Sphaerochaeta coccoides DSM 17374
82 reactions and 34 genes.
The model file names no subsystems; reactions are grouped by the subsystem or pathway that their identifiers have in BiGG, VMH, KEGG or MetaCyc, so a group may be only a fragment of its pathway.

- 1,2-Diacyl-sn-glycerol (didodecanoyl, n-C12:0) [periplasm] => 1,2-Diacyl-sn-glycerol (didodecanoyl, n-C12:0) [cytosol]. 1,2 diacylglycerol transport via flipping (periplasm to cytoplasm, n-C12:0), no gene assigned.
- 1,2-Diacyl-sn-glycerol (ditetradecanoyl, n-C14:0) [periplasm] => 1,2-Diacyl-sn-glycerol (ditetradecanoyl, n-C14:0) [cytosol]. 1,2 diacylglycerol transport via flipping (periplasm to cytoplasm, n-C14:0), no gene assigned.
- 1,2-Diacyl-sn-glycerol (ditetradec-7-enoyl, n-C14:1) [periplasm] => 1,2-Diacyl-sn-glycerol (ditetradec-7-enoyl, n-C14:1) [cytosol]. 1,2 diacylglycerol transport via flipping (periplasm to cytoplasm, n-C14:1), no gene assigned.
- 1,2-Diacyl-sn-glycerol (dihexadecanoyl, n-C16:0) [periplasm] => 1,2-Diacyl-sn-glycerol (dihexadecanoyl, n-C16:0) [cytosol]. 1,2 diacylglycerol transport via flipping (periplasm to cytoplasm, n-C16:0), no gene assigned.
- 1,2-Diacyl-sn-glycerol (dioctadecanoyl, n-C18:0) [periplasm] => 1,2-Diacyl-sn-glycerol (dioctadecanoyl, n-C18:0) [cytosol]. 1,2 diacylglycerol transport via flipping (periplasm to cytoplasm, n-C18:0), no gene assigned.
- 1,2-Diacyl-sn-glycerol (dioctadec-11-enoyl, n-C18:1) [periplasm] => 1,2-Diacyl-sn-glycerol (dioctadec-11-enoyl, n-C18:1) [cytosol]. 1,2 diacylglycerol transport via flipping (periplasm to cytoplasm, n-C18:1), no gene assigned.
- 2-Acyl-sn-glycero-3-phosphoethanolamine (n-C12:0) [periplasm] => 2-Acyl-sn-glycero-3-phosphoethanolamine (n-C12:0) [cytosol]. 2-Acyl-sn-glycero-3-phosphoethanolamine (n-C12:0) transporter via facilitated diffusion (periplasm), no gene assigned.
- 2-Acyl-sn-glycero-3-phosphoethanolamine (n-C14:0) [periplasm] => 2-Acyl-sn-glycero-3-phosphoethanolamine (n-C14:0) [cytosol]. 2-Acyl-sn-glycero-3-phosphoethanolamine (n-C14:0) transporter via facilitated diffusion (periplasm), no gene assigned.
- 2-Acyl-sn-glycero-3-phosphoethanolamine (n-C14:1) [periplasm] => 2-Acyl-sn-glycero-3-phosphoethanolamine (n-C14:1) [cytosol]. 2-Acyl-sn-glycero-3-phosphoethanolamine (n-C14:1) transporter via facilitated diffusion (periplasm), no gene assigned.
- 2-Acyl-sn-glycero-3-phosphoethanolamine (n-C16:0) [periplasm] => 2-Acyl-sn-glycero-3-phosphoethanolamine (n-C16:0) [cytosol]. 2-Acyl-sn-glycero-3-phosphoethanolamine (n-C16:0) transporter via facilitated diffusion (periplasm), no gene assigned.
- 2-Acyl-sn-glycero-3-phosphoethanolamine (n-C16:1) [periplasm] => 2-Acyl-sn-glycero-3-phosphoethanolamine (n-C16:1) [cytosol]. 2-Acyl-sn-glycero-3-phosphoethanolamine (n-C16:1) transporter via facilitated diffusion (periplasm), no gene assigned.
- 2-Acyl-sn-glycero-3-phosphoethanolamine (n-C18:0) [periplasm] => 2-Acyl-sn-glycero-3-phosphoethanolamine (n-C18:0) [cytosol]. 2-Acyl-sn-glycero-3-phosphoethanolamine (n-C18:0) transporter via facilitated diffusion (periplasm), no gene assigned.
- 2-Acyl-sn-glycero-3-phosphoethanolamine (n-C18:1) [periplasm] => 2-Acyl-sn-glycero-3-phosphoethanolamine (n-C18:1) [cytosol]. 2-Acyl-sn-glycero-3-phosphoethanolamine (n-C18:1) transporter via facilitated diffusion (periplasm), no gene assigned.
- 2-Acyl-sn-glycero-3-phosphoglycerol (n-C12:0) [periplasm] => 2-Acyl-sn-glycero-3-phosphoglycerol (n-C12:0) [cytosol]. 2-Acyl-sn-glycero-3-phosphoglycerol (n-C12:0) transporter via facilitated diffusion (periplasm), no gene assigned.
- 2-Acyl-sn-glycero-3-phosphoglycerol (n-C14:0) [periplasm] => 2-Acyl-sn-glycero-3-phosphoglycerol (n-C14:0) [cytosol]. 2-Acyl-sn-glycero-3-phosphoglycerol (n-C14:0) transporter via facilitated diffusion (periplasm), no gene assigned.
- 2-Acyl-sn-glycero-3-phosphoglycerol (n-C14:1) [periplasm] => 2-Acyl-sn-glycero-3-phosphoglycerol (n-C14:1) [cytosol]. 2-Acyl-sn-glycero-3-phosphoglycerol (n-C14:1) transporter via facilitated diffusion (periplasm), no gene assigned.
- 2-Acyl-sn-glycero-3-phosphoglycerol (n-C16:1) [periplasm] => 2-Acyl-sn-glycero-3-phosphoglycerol (n-C16:1) [cytosol]. 2-Acyl-sn-glycero-3-phosphoglycerol (n-C16:1) transporter via facilitated diffusion (periplasm), no gene assigned.
- 2-Acyl-sn-glycero-3-phosphoglycerol (n-C18:0) [periplasm] => 2-Acyl-sn-glycero-3-phosphoglycerol (n-C18:0) [cytosol]. 2-Acyl-sn-glycero-3-phosphoglycerol (n-C18:0) transporter via facilitated diffusion (periplasm), no gene assigned.
- 2-Acyl-sn-glycero-3-phosphoglycerol (n-C18:1) [periplasm] => 2-Acyl-sn-glycero-3-phosphoglycerol (n-C18:1) [cytosol]. 2-Acyl-sn-glycero-3-phosphoglycerol (n-C18:1) transporter via facilitated diffusion (periplasm), no gene assigned.
- H+ [periplasm] + 4-Hydroxyphenylacetate [periplasm] => H+ [cytosol] + 4-Hydroxyphenylacetate [cytosol]. 4 hydroxyphenylacetate transport in via proton symport periplasm, encoded by WP_052295798.1.
- H+ [periplasm] + 4-Hydroxy-L-threonine [periplasm] <=> 4-Hydroxy-L-threonine [cytosol] + H+ [cytosol]. 4-hydroxy-L-threonine transport, no gene assigned.
- Adenine [periplasm] + H+ [periplasm] <=> Adenine [cytosol] + H+ [cytosol]. Adenine transport via proton symport (reversible) (periplasm), encoded by WP_013739541.1.
- ATP [cytosol] + H2O [cytosol] + D-Alanyl-D-alanine [periplasm] => ADP [cytosol] + D-Alanyl-D-alanine [cytosol] + H+ [cytosol] + Phosphate [cytosol]. D-alanyl-D-alanine (DalaDala) transport via ABC system (periplasm), no gene assigned.
- ATP [cytosol] + H2O [cytosol] + L-Arginine [periplasm] => ADP [cytosol] + L-Arginine [cytosol] + H+ [cytosol] + Phosphate [cytosol]. L-arginine transport via ABC system (periplasm) (EC 3.6.3.21), encoded by WP_013738942.1 and WP_041394959.1.
- Phosphoenolpyruvate [cytosol] + N,N'-diacetylchitobiose [periplasm] => Diacetylchitobiose-6-phosphate [cytosol] + Pyruvate [cytosol]. Chitobiose transport via PEP:Pyr PTS (periplasm), encoded by WP_013740276.1.
- D-Alanine [periplasm] + H+ [periplasm] => D-Alanine [cytosol] + H+ [cytosol]. D-alanine transport in via proton symport (periplasm), no gene assigned.
- H+ [periplasm] + D Arabinose [cytosol] => H+ [cytosol] + D Arabinose [periplasm]. D-arabinose transport via proton antiport (periplasm), encoded by WP_013740171.1.
- ATP [cytosol] + H2O [cytosol] + Sn-Glycero-3-phosphoethanolamine [periplasm] => ADP [cytosol] + Sn-Glycero-3-phosphoethanolamine [cytosol] + H+ [cytosol] + Phosphate [cytosol]. Sn-glycerol-3-phosphoethanolamine transport via ABC system (periplasm), encoded by WP_013738895.1 and WP_013739884.1 and WP_013740012.1 and WP_013740330.1.
- ATP [cytosol] + H2O [cytosol] + D-Galactose [periplasm] => ADP [cytosol] + D-Galactose [cytosol] + H+ [cytosol] + Phosphate [cytosol]. D-galactose transport via ABC system (periplasm) (EC 3.6.3.17), encoded by (WP_013739997.1 and WP_013739998.1 and WP_013739999.1) or (WP_013738961.1 and WP_013738962.1 and WP_013738963.1 and WP_013738964.1).
- ATP [cytosol] + H2O [cytosol] + D-Glucose [periplasm] => ADP [cytosol] + D-Glucose [cytosol] + H+ [cytosol] + Phosphate [cytosol]. D-glucose transport via ABC system (periplasm) (EC 3.6.3.17), encoded by WP_013739997.1 and WP_013739998.1 and WP_013739999.1.
- ATP [cytosol] + H2O [cytosol] + Glycerol 3-phosphate [periplasm] => ADP [cytosol] + Glycerol 3-phosphate [cytosol] + H+ [cytosol] + Phosphate [cytosol]. Sn-Glycerol 3-phosphate transport via ABC system (periplasm) (EC 3.6.3.20), encoded by WP_013738895.1 and WP_013739884.1 and WP_013740012.1 and WP_013740330.1.
- Glycerol [cytosol] <=> Glycerol [periplasm]. Glycerol transport via channel (periplasm), spontaneous (no gene).
- Guanine [periplasm] + H+ [periplasm] => Guanine [cytosol] + H+ [cytosol]. Guanine transport in via proton symport (periplasm), encoded by WP_013739541.1.
- H2O [periplasm] <=> H2O [cytosol]. H2O transport via diffusion (periplasm), spontaneous (no gene).
- H+ [periplasm] + Hexanoate (n-C6:0) [periplasm] <=> H+ [cytosol] + Hexanoate (n-C6:0) [cytosol]. Hexanoate transport via proton symport, reversible (periplasm), no gene assigned.
- ATP [cytosol] + H2O [cytosol] + L-Histidine [periplasm] => ADP [cytosol] + H+ [cytosol] + L-Histidine [cytosol] + Phosphate [cytosol]. L-histidine transport via ABC system (periplasm) (EC 3.6.3.21), encoded by WP_013738942.1 and WP_041394959.1.
- H+ [periplasm] + Hypoxanthine [periplasm] => H+ [cytosol] + Hypoxanthine [cytosol]. Hypoxanthine transport in via proton symport (periplasm), encoded by WP_013739541.1.
- H+ [periplasm] + Isocitrate [periplasm] <=> H+ [cytosol] + Isocitrate [cytosol]. ICITt kt, encoded by WP_013740338.1.
- ATP [cytosol] + H2O [cytosol] + L-Isoleucine [periplasm] => ADP [cytosol] + H+ [cytosol] + L-Isoleucine [cytosol] + Phosphate [cytosol]. L-isoleucine transport via ABC system (periplasm), encoded by (WP_013738746.1 and WP_013739502.1 and WP_013739704.1 and WP_013739706.1 and WP_013739708.1) or (WP_013738749.1 and WP_013739705.1 and WP_013739706.1 and WP_013739707.1 and WP_013739708.1).
- H+ [periplasm] + L-Isoleucine [periplasm] <=> H+ [cytosol] + L-Isoleucine [cytosol]. L-isoleucine reversible transport via proton symport (periplasm), no gene assigned.
- ATP [cytosol] + H2O [cytosol] + L-Leucine [periplasm] => ADP [cytosol] + H+ [cytosol] + L-Leucine [cytosol] + Phosphate [cytosol]. L-leucine transport via ABC system (periplasm), encoded by (WP_013738746.1 and WP_013739502.1 and WP_013739704.1 and WP_013739706.1) or (WP_013738746.1 and WP_013739502.1 and WP_013739704.1 and WP_013739706.1 and WP_013739708.1) or (WP_013738749.1 and WP_013739705.1 and WP_013739706.1 and WP_013739707.1 and WP_013739708.1).
- ATP [cytosol] + H2O [cytosol] + L-Lysine [periplasm] => ADP [cytosol] + H+ [cytosol] + L-Lysine [cytosol] + Phosphate [cytosol]. L-lysine transport via ABC system (periplasm) (EC 3.6.3.21), encoded by WP_013738942.1 and WP_041394959.1.
- H+ [periplasm] + L-Lyxose [periplasm] => H+ [cytosol] + L-Lyxose [cytosol]. L-Lyxose transport via proton symport (periplasm), no gene assigned.
- H+ [periplasm] + Melibiose [periplasm] => H+ [cytosol] + Melibiose [cytosol]. Melibiose transport in via symport (periplasm), encoded by WP_013739392.1.
- ATP [cytosol] + H2O [cytosol] + 1,2-didodecanoyl-sn-glycerol 3-phosphate [cytosol] => ADP [cytosol] + H+ [cytosol] + Phosphate [cytosol] + 1,2-didodecanoyl-sn-glycerol 3-phosphate [periplasm]. Phosphatidate transport via ABC system (n-C12:0, periplasm), encoded by WP_013738805.1 or WP_013739930.1.
- ATP [cytosol] + H2O [cytosol] + 1,2-ditetradecanoyl-sn-glycerol 3-phosphate [cytosol] => ADP [cytosol] + H+ [cytosol] + Phosphate [cytosol] + 1,2-ditetradecanoyl-sn-glycerol 3-phosphate [periplasm]. Phosphatidate transport via ABC system (n-C14:0, periplasm), encoded by WP_013738805.1 or WP_013739930.1.
- ATP [cytosol] + H2O [cytosol] + 1,2-ditetradec-7-enoyl-sn-glycerol 3-phosphate [cytosol] => ADP [cytosol] + H+ [cytosol] + Phosphate [cytosol] + 1,2-ditetradec-7-enoyl-sn-glycerol 3-phosphate [periplasm]. Phosphatidate transport via ABC system (n-C14:1, periplasm), encoded by WP_013738805.1 or WP_013739930.1.
- ATP [cytosol] + H2O [cytosol] + 1,2-dihexadecanoyl-sn-glycerol 3-phosphate [cytosol] => ADP [cytosol] + H+ [cytosol] + Phosphate [cytosol] + 1,2-dihexadecanoyl-sn-glycerol 3-phosphate [periplasm]. Phosphatidate transport via ABC system (n-C16:0, periplasm), encoded by WP_013738805.1 or WP_013739930.1.
- ATP [cytosol] + H2O [cytosol] + 1,2-dioctadec-11-enoyl-sn-glycerol 3-phosphate [cytosol] => ADP [cytosol] + H+ [cytosol] + Phosphate [cytosol] + 1,2-dioctadec-11-enoyl-sn-glycerol 3-phosphate [periplasm]. Phosphatidate transport via ABC system (n-C18:1, periplasm), encoded by WP_013738805.1 or WP_013739930.1.
- ATP [cytosol] + H2O [cytosol] + Phosphatidylethanolamine (didodecanoyl, n-C12:0) [cytosol] => ADP [cytosol] + H+ [cytosol] + Phosphate [cytosol] + Phosphatidylethanolamine (didodecanoyl, n-C12:0) [periplasm]. Phosphatidylethanolamine transport via ABC system (n-C12:0, periplasm), encoded by WP_013738805.1 or WP_013739930.1.
- ATP [cytosol] + H2O [cytosol] + Phosphatidylethanolamine (ditetradecanoyl, n-C14:0) [cytosol] => ADP [cytosol] + H+ [cytosol] + Phosphate [cytosol] + Phosphatidylethanolamine (ditetradecanoyl, n-C14:0) [periplasm]. Phosphatidylethanolamine transport via ABC system (n-C14:0, periplasm), encoded by WP_013738805.1 or WP_013739930.1.
- ATP [cytosol] + H2O [cytosol] + Phosphatidylethanolamine (ditetradec-7-enoyl, n-C14:1) [cytosol] => ADP [cytosol] + H+ [cytosol] + Phosphate [cytosol] + Phosphatidylethanolamine (ditetradec-7-enoyl, n-C14:1) [periplasm]. Phosphatidylethanolamine transport via ABC system (n-C14:1, periplasm), encoded by WP_013738805.1 or WP_013739930.1.
- ATP [cytosol] + H2O [cytosol] + Phosphatidylethanolamine (dihexadecanoyl, n-C16:0) [cytosol] => ADP [cytosol] + H+ [cytosol] + Phosphate [cytosol] + Phosphatidylethanolamine (dihexadecanoyl, n-C16:0) [periplasm]. Phosphatidylethanolamine transport via ABC system (n-C16:0, periplasm), encoded by WP_013738805.1 or WP_013739930.1.
- ATP [cytosol] + H2O [cytosol] + Phosphatidylethanolamine (dihexadec-9enoyl, n-C16:1) [cytosol] => ADP [cytosol] + H+ [cytosol] + Phosphate [cytosol] + Phosphatidylethanolamine (dihexadec-9enoyl, n-C16:1) [periplasm]. Phosphatidylethanolamine transport via ABC system (n-C16:1, periplasm), encoded by WP_013738805.1 or WP_013739930.1.
- ATP [cytosol] + H2O [cytosol] + Phosphatidylethanolamine (dioctadecanoyl, n-C18:0) [cytosol] => ADP [cytosol] + H+ [cytosol] + Phosphate [cytosol] + Phosphatidylethanolamine (dioctadecanoyl, n-C18:0) [periplasm]. Phosphatidylethanolamine transport via ABC system (n-C18:0, periplasm), encoded by WP_013738805.1 or WP_013739930.1.
- ATP [cytosol] + H2O [cytosol] + Phosphatidylethanolamine (dioctadec-11-enoyl, n-C18:1) [cytosol] => ADP [cytosol] + H+ [cytosol] + Phosphate [cytosol] + Phosphatidylethanolamine (dioctadec-11-enoyl, n-C18:1) [periplasm]. Phosphatidylethanolamine transport via ABC system (n-C18:1, periplasm), encoded by WP_013738805.1 or WP_013739930.1.
- ATP [cytosol] + H2O [cytosol] + Phosphatidylglycerol (didodecanoyl, n-C12:0) [cytosol] => ADP [cytosol] + H+ [cytosol] + Phosphate [cytosol] + Phosphatidylglycerol (didodecanoyl, n-C12:0) [periplasm]. Phosphatidylglycerol transport via ABC system (n-C12:0, periplasm), encoded by WP_013738805.1 or WP_013739930.1.
- ATP [cytosol] + H2O [cytosol] + Phosphatidylglycerol (ditetradecanoyl, n-C14:0) [cytosol] => ADP [cytosol] + H+ [cytosol] + Phosphate [cytosol] + Phosphatidylglycerol (ditetradecanoyl, n-C14:0) [periplasm]. Phosphatidylglycerol transport via ABC system (n-C14:0, periplasm), encoded by WP_013738805.1 or WP_013739930.1.
- ATP [cytosol] + H2O [cytosol] + Phosphatidylglycerol (ditetradec-7-enoyl, n-C14:1) [cytosol] => ADP [cytosol] + H+ [cytosol] + Phosphate [cytosol] + Phosphatidylglycerol (ditetradec-7-enoyl, n-C14:1) [periplasm]. Phosphatidylglycerol transport via ABC system (n-C14:1, periplasm), encoded by WP_013738805.1 or WP_013739930.1.
- ATP [cytosol] + H2O [cytosol] + Phosphatidylglycerol (dihexadecanoyl, n-C16:0) [cytosol] => ADP [cytosol] + H+ [cytosol] + Phosphate [cytosol] + Phosphatidylglycerol (dihexadecanoyl, n-C16:0) [periplasm]. Phosphatidylglycerol transport via ABC system (n-C16:0, periplasm), encoded by WP_013738805.1 or WP_013739930.1.
- ATP [cytosol] + H2O [cytosol] + Phosphatidylglycerol (dihexadec-9-enoyl, n-C16:1) [cytosol] => ADP [cytosol] + H+ [cytosol] + Phosphate [cytosol] + Phosphatidylglycerol (dihexadec-9-enoyl, n-C16:1) [periplasm]. Phosphatidylglycerol transport via ABC system (n-C16:1, periplasm), encoded by WP_013738805.1 or WP_013739930.1.
- ATP [cytosol] + H2O [cytosol] + Phosphatidylglycerol (dioctadecanoyl, n-C18:0) [cytosol] => ADP [cytosol] + H+ [cytosol] + Phosphate [cytosol] + Phosphatidylglycerol (dioctadecanoyl, n-C18:0) [periplasm]. Phosphatidylglycerol transport via ABC system (n-C18:0, periplasm), encoded by WP_013738805.1 or WP_013739930.1.
- ATP [cytosol] + H2O [cytosol] + Phosphatidylglycerol (dioctadec-11-enoyl, n-C18:1) [cytosol] => ADP [cytosol] + H+ [cytosol] + Phosphate [cytosol] + Phosphatidylglycerol (dioctadec-11-enoyl, n-C18:1) [periplasm]. Phosphatidylglycerol transport via ABC system (n-C18:1, periplasm), encoded by WP_013738805.1 or WP_013739930.1.
- ATP [cytosol] + H2O [cytosol] + Phosphatidylglycerophosphate (didodecanoyl, n-C12:0) [cytosol] => ADP [cytosol] + H+ [cytosol] + Phosphate [cytosol] + Phosphatidylglycerophosphate (didodecanoyl, n-C12:0) [periplasm]. Phosphatidylglycerophosphate transport via ABC system (n-C12:0, periplasm), encoded by WP_013738805.1 or WP_013739930.1.
- ATP [cytosol] + H2O [cytosol] + Phosphatidylglycerophosphate (ditetradecanoyl, n-C14:0) [cytosol] => ADP [cytosol] + H+ [cytosol] + Phosphate [cytosol] + Phosphatidylglycerophosphate (ditetradecanoyl, n-C14:0) [periplasm]. Phosphatidylglycerophosphate transport via ABC system (n-C14:0, periplasm), encoded by WP_013738805.1 or WP_013739930.1.
- ATP [cytosol] + H2O [cytosol] + Phosphatidylglycerophosphate (ditetradec-7-enoyl, n-C14:1) [cytosol] => ADP [cytosol] + H+ [cytosol] + Phosphate [cytosol] + Phosphatidylglycerophosphate (ditetradec-7-enoyl, n-C14:1) [periplasm]. Phosphatidylglycerophosphate transport via ABC system (n-C14:1, periplasm), encoded by WP_013738805.1 or WP_013739930.1.
- ATP [cytosol] + H2O [cytosol] + Phosphatidylglycerophosphate (dihexadecanoyl, n-C16:0) [cytosol] => ADP [cytosol] + H+ [cytosol] + Phosphate [cytosol] + Phosphatidylglycerophosphate (dihexadecanoyl, n-C16:0) [periplasm]. Phosphatidylglycerophosphate transport via ABC system (n-C16:0, periplasm), encoded by WP_013738805.1 or WP_013739930.1.
- ATP [cytosol] + H2O [cytosol] + Phosphatidylglycerophosphate (dihexadec-9-enoyl, n-C16:1) [cytosol] => ADP [cytosol] + H+ [cytosol] + Phosphate [cytosol] + Phosphatidylglycerophosphate (dihexadec-9-enoyl, n-C16:1) [periplasm]. Phosphatidylglycerophosphate transport via ABC system (n-C16:1, periplasm), encoded by WP_013738805.1 or WP_013739930.1.
- ATP [cytosol] + H2O [cytosol] + Phosphatidylglycerophosphate (dioctadecanoyl, n-C18:0) [cytosol] => ADP [cytosol] + H+ [cytosol] + Phosphate [cytosol] + Phosphatidylglycerophosphate (dioctadecanoyl, n-C18:0) [periplasm]. Phosphatidylglycerophosphate transport via ABC system (n-C18:0, periplasm), encoded by WP_013738805.1 or WP_013739930.1.
- ATP [cytosol] + H2O [cytosol] + Phosphatidylglycerophosphate (dioctadec-11-enoyl, n-C18:1) [cytosol] => ADP [cytosol] + H+ [cytosol] + Phosphate [cytosol] + Phosphatidylglycerophosphate (dioctadec-11-enoyl, n-C18:1) [periplasm]. Phosphatidylglycerophosphate transport via ABC system (n-C18:1, periplasm), encoded by WP_013738805.1 or WP_013739930.1.
- H2O [cytosol] + Diphosphate [cytosol] => 2 Phosphate [cytosol] + H+ [periplasm]. Inorganic diphosphatase (one proton translocation) (periplasm) (EC 3.6.1.1), encoded by WP_013739050.1.
- ATP [cytosol] + H2O [cytosol] + Putrescine [periplasm] => ADP [cytosol] + H+ [cytosol] + Phosphate [cytosol] + Putrescine [cytosol]. Putrescine transport via ABC system (periplasm) (EC 3.6.3.31), encoded by WP_013738900.1.
- ATP [cytosol] + H2O [cytosol] + D-Ribose [periplasm] => ADP [cytosol] + H+ [cytosol] + Phosphate [cytosol] + D-Ribose [cytosol]. D-ribose transport via ABC system (periplasm) (EC 3.6.3.17), encoded by WP_013738736.1 or (WP_013738961.1 and WP_013738962.1 and WP_013738963.1) or (WP_013738961.1 and WP_013738962.1 and WP_013738963.1 and WP_013738964.1).
- ATP [cytosol] + H2O [cytosol] + L-Threonine [periplasm] => ADP [cytosol] + H+ [cytosol] + Phosphate [cytosol] + L-Threonine [cytosol]. L-threonine transport via ABC system (periplasm), encoded by (WP_013738746.1 and WP_013739502.1 and WP_013739704.1 and WP_013739706.1 and WP_013739708.1) or (WP_013738749.1 and WP_013739705.1 and WP_013739706.1 and WP_013739707.1 and WP_013739708.1).
- ATP [cytosol] + H2O [cytosol] + L-Valine [periplasm] => ADP [cytosol] + H+ [cytosol] + Phosphate [cytosol] + L-Valine [cytosol]. L-valine transport via ABC system (periplasm), encoded by (WP_013738746.1 and WP_013739502.1 and WP_013739704.1 and WP_013739706.1 and WP_013739708.1) or (WP_013738749.1 and WP_013739705.1 and WP_013739706.1 and WP_013739707.1 and WP_013739708.1).
- H+ [periplasm] + L-Valine [periplasm] <=> H+ [cytosol] + L-Valine [cytosol]. L-valine reversible transport via proton symport (periplasm), no gene assigned.
- H+ [periplasm] + Arsenate [periplasm] <=> Arsenate [cytosol] + H+ [cytosol]. Arsenate reversible transport via symport (periplasm), encoded by WP_013738798.1.
- Arsenate [cytosol] + Sodium [periplasm] => Sodium [cytosol] + Arsenate [periplasm]. Arsenate transporter via sodium antiport (periplasm), no gene assigned.
- Citrate [cytosol] + H+ [periplasm] => H+ [cytosol] + Citrate [periplasm]. Citrate transport out via proton antiport (periplasm), no gene assigned.
- Citrate [periplasm] + H+ [periplasm] => Citrate [cytosol] + H+ [cytosol]. CITt kt, encoded by WP_013740338.1.
- ATP [cytosol] + Reduced glutathione [cytosol] + H2O [cytosol] => ADP [cytosol] + H+ [cytosol] + Phosphate [cytosol] + Reduced glutathione [periplasm]. Glutathione export via ABC system (cytoplasm to periplasm), encoded by WP_013740132.1.
- ATP [cytosol] + H2O [cytosol] + Reduced glutathione [periplasm] => ADP [cytosol] + Reduced glutathione [cytosol] + H+ [cytosol] + Phosphate [cytosol]. Reduced glutathione via ABC system (periplasm), no gene assigned.

Genes: WP_052295798.1, WP_013739541.1, WP_013738942.1, WP_041394959.1, WP_013738798.1, WP_013740276.1, WP_013740338.1, WP_013740171.1, WP_013738895.1, WP_013739884.1, WP_013740012.1, WP_013740330.1, WP_013739997.1, WP_013739998.1, WP_013739999.1, WP_013738961.1, WP_013738962.1, WP_013738963.1, WP_013738964.1, WP_013740132.1, WP_013738746.1, WP_013739502.1, WP_013739704.1, WP_013739706.1, WP_013739708.1, WP_013738749.1, WP_013739705.1, WP_013739707.1, WP_013739392.1, WP_013738805.1, WP_013739930.1, WP_013739050.1, WP_013738900.1, WP_013738736.1